A KEGG organism pathway
Organism: Desulfosarcina alkanivorans (Prokaryotes > Bacteria > Thermodesulfobacteriota > Desulfosarcina)
The steps and any description are KEGG's general ones. This genome's genes are matched to them by orthology.
Only part of this genome's gene assignments is listed here.

## Reactions
Links (R)-2,3-Dihydroxypropane-1-sulfonate and (2R)-3-Sulfolactate. (R)-2,3-Dihydroxypropane-1-sulfonate + 2 NAD+ + H2O <=> (2R)-3-Sulfolactate + 2 NADH + 2 H+ (R09545, EC 1.1.1.308). Catalysed by sulfopropanediol 3-dehydrogenase: hisD_1 (DSCA_18210).
(2R)-3-Sulfolactate <=> 3-Sulfopyruvate. (2R)-3-Sulfolactate + NAD+ <=> 3-Sulfopyruvate + NADH + H+ (R07136, EC 1.1.1.37). Catalysed by malate dehydrogenase: mdh (DSCA_09330).
Links (2R)-3-Sulfolactate and 3-Sulfopyruvate. (2R)-3-Sulfolactate + NADP+ <=> 3-Sulfopyruvate + NADPH + H+ (R07137, EC 1.1.1.338). Catalysed by (2R)-3-sulfolactate dehydrogenase (NADP+): DSCA_63910.
Links (2R)-3-Sulfolactate and Pyruvate. (2R)-3-Sulfolactate <=> Pyruvate + HSO3- (R07633, EC 4.4.1.24). Catalysed by (2R)-sulfolactate sulfo-lyase subunit alpha: DSCA_63940; (2R)-sulfolactate sulfo-lyase subunit beta: DSCA_63950.

The pathway described above: Sulfoquinovose metabolism - Desulfosarcina alkanivorans
KEGG pathway dalk00566
